Arginine and proline metabolism - Desulfomicrobium sp. ZS1
KEGG pathway desu00330
Organism: Desulfomicrobium sp. ZS1 (Prokaryotes > Bacteria > Thermodesulfobacteriota > Desulfomicrobium)
The steps and any description are KEGG's general ones. This genome's genes are matched to them by orthology.
Class: Metabolism > Amino acid metabolism

## Proline biosynthesis, glutamate => proline (module M00015, complete in this genome)
Step 1: L-Glutamate => L-Glutamyl 5-phosphate. ATP + L-Glutamate <=> ADP + L-Glutamyl 5-phosphate (R00239, EC 2.7.2.11). Catalysed by glutamate 5-kinase: proB (NLA06_17020).
Step 2: L-Glutamyl 5-phosphate => L-Glutamate 5-semialdehyde. L-Glutamate 5-semialdehyde + Orthophosphate + NADP+ <=> L-Glutamyl 5-phosphate + NADPH + H+ (R03313, EC 1.2.1.41). Catalysed by glutamate-5-semialdehyde dehydrogenase: NLA06_07315.
Step 3: L-Glutamate 5-semialdehyde <=> (S)-1-Pyrroline-5-carboxylate. L-Glutamate 5-semialdehyde <=> (S)-1-Pyrroline-5-carboxylate + H2O (R03314). Non-enzymatic.
Step 4: (S)-1-Pyrroline-5-carboxylate <=> L-Proline. L-Proline + NADP+ <=> (S)-1-Pyrroline-5-carboxylate + NADPH + H+ (R01251, EC 1.5.1.2). Catalysed by pyrroline-5-carboxylate reductase: proC (NLA06_14410).

## Proline degradation, proline => glutamate (module M00970, complete in this genome)
Step 1: L-Proline => (S)-1-Pyrroline-5-carboxylate. L-Proline + Quinone <=> (S)-1-Pyrroline-5-carboxylate + Hydroquinone (R01253, EC 1.5.5.2). Catalysed by RHH-type transcriptional regulator, proline utilization regulon repressor / proline dehydrogenase / delta 1-pyrroline-5-carboxylate dehydrogenase: pruA (NLA06_16035).
Step 2: (S)-1-Pyrroline-5-carboxylate <=> L-Glutamate 5-semialdehyde. L-Glutamate 5-semialdehyde <=> (S)-1-Pyrroline-5-carboxylate + H2O (R03314). Non-enzymatic.
Step 3: L-Glutamate 5-semialdehyde => L-Glutamate. L-Glutamate 5-semialdehyde + NADP+ + H2O <=> L-Glutamate + NADPH + H+ (R13148, EC 1.2.1.88). Catalysed by RHH-type transcriptional regulator, proline utilization regulon repressor / proline dehydrogenase / delta 1-pyrroline-5-carboxylate dehydrogenase: pruA.

## Polyamine biosynthesis, arginine => agmatine => putrescine => spermidine (module M00133, partly present)
Step 1: L-Arginine => Agmatine. L-Arginine <=> Agmatine + CO2 (R00566, EC 4.1.1.19). Catalysed by arginine decarboxylase: speA (NLA06_01340).
Step 2: Agmatine => Putrescine. Agmatine + H2O <=> Putrescine + Urea (R01157, EC 3.5.3.11). Catalysed by agmatinase: speB (NLA06_05810).
Step 3: New starting compound: S-Adenosyl-L-methionine => S-Adenosylmethioninamine. Reaction R00178. No gene is listed for this step.
Step 4: S-Adenosylmethioninamine + Putrescine => Spermidine. S-Adenosylmethioninamine + Putrescine <=> 5'-Methylthioadenosine + Spermidine (R01920, EC 2.5.1.16). Catalysed by spermidine synthase: NLA06_11325.

## Further reactions
* (S)-1-Pyrroline-5-carboxylate <=> L-Proline. L-Proline + NAD+ <=> (S)-1-Pyrroline-5-carboxylate + NADH + H+ (R01248, EC 1.5.1.2). Catalysed by pyrroline-5-carboxylate reductase: proC.
* Carboxyspermidine => Spermidine. Carboxyspermidine <=> Spermidine + CO2 (R09081, EC 4.1.1.96). Catalysed by carboxynorspermidine decarboxylase: nspC (NLA06_01350).
* N1-[(S)-3-amino-3-carboxypropyl]agmatine => N1-(3-Aminopropyl)agmatine. N1-[(S)-3-amino-3-carboxypropyl]agmatine <=> N1-(3-Aminopropyl)agmatine + CO2 (R13284, EC 4.1.1.127). Catalysed by carboxyaminopropylagmatine decarboxylase: nspC.
* N1-(3-Aminopropyl)agmatine => Urea + Spermidine. N1-(3-Aminopropyl)agmatine + H2O <=> Spermidine + Urea (R10347, EC 3.5.3.24). Catalysed by N1-aminopropylagmatine ureohydrolase: speB.
* Creatinine => N-Methylhydantoin. Creatinine + H2O <=> N-Methylhydantoin + Ammonia (R02922, EC 3.5.4.21). Catalysed by cytosine/creatinine deaminase: NLA06_14635.
* L-Glutamate 5-semialdehyde => L-Glutamate. L-Glutamate 5-semialdehyde + NAD+ + H2O <=> L-Glutamate + NADH + H+ (R00245, EC 1.2.1.88). Catalysed by RHH-type transcriptional regulator, proline utilization regulon repressor / proline dehydrogenase / delta 1-pyrroline-5-carboxylate dehydrogenase: pruA.
* (S)-1-Pyrroline-5-carboxylate => L-Glutamate. (S)-1-Pyrroline-5-carboxylate + NAD+ + 2 H2O <=> L-Glutamate + NADH + H+ (R00707, EC 1.2.1.88). Catalysed by RHH-type transcriptional regulator, proline utilization regulon repressor / proline dehydrogenase / delta 1-pyrroline-5-carboxylate dehydrogenase: pruA.
* L-1-Pyrroline-3-hydroxy-5-carboxylate => Hydroxyproline. Hydroxyproline + NAD+ <=> L-1-Pyrroline-3-hydroxy-5-carboxylate + NADH + H+ (R03291, EC 1.5.1.2). Catalysed by pyrroline-5-carboxylate reductase: proC.
* Hydroxyproline => (S)-1-Pyrroline-5-carboxylate. Hydroxyproline <=> (S)-1-Pyrroline-5-carboxylate + H2O (R11819, EC 4.2.1.172). Catalysed by trans-4-hydroxy-L-proline dehydratase: NLA06_01160.
* L-1-Pyrroline-3-hydroxy-5-carboxylate => Hydroxyproline. Hydroxyproline + NADP+ <=> L-1-Pyrroline-3-hydroxy-5-carboxylate + NADPH + H+ (R03293, EC 1.5.1.2). Catalysed by pyrroline-5-carboxylate reductase: proC.
* L-4-Hydroxyglutamate semialdehyde => L-erythro-4-Hydroxyglutamate. L-erythro-4-Hydroxyglutamate + NADH + H+ <=> L-4-Hydroxyglutamate semialdehyde + NAD+ + H2O (R05051, EC 1.2.1.88). Catalysed by RHH-type transcriptional regulator, proline utilization regulon repressor / proline dehydrogenase / delta 1-pyrroline-5-carboxylate dehydrogenase: pruA.
* L-erythro-4-Hydroxyglutamate => (4R)-4-Hydroxy-2-oxoglutarate. L-erythro-4-Hydroxyglutamate + 2-Oxoglutarate <=> (4R)-4-Hydroxy-2-oxoglutarate + L-Glutamate (R05052, EC 2.6.1.1). Catalysed by aspartate aminotransferase: NLA06_14900; aspartate aminotransferase: NLA06_16405.
* L-1-Pyrroline-3-hydroxy-5-carboxylate => L-erythro-4-Hydroxyglutamate. L-1-Pyrroline-3-hydroxy-5-carboxylate + NAD+ + 2 H2O <=> L-erythro-4-Hydroxyglutamate + NADH + H+ (R04444, EC 1.2.1.88). Catalysed by RHH-type transcriptional regulator, proline utilization regulon repressor / proline dehydrogenase / delta 1-pyrroline-5-carboxylate dehydrogenase: pruA.
* L-1-Pyrroline-3-hydroxy-5-carboxylate => L-erythro-4-Hydroxyglutamate. L-1-Pyrroline-3-hydroxy-5-carboxylate + NADP+ + 2 H2O <=> L-erythro-4-Hydroxyglutamate + NADPH + H+ (R04445, EC 1.2.1.88). Catalysed by RHH-type transcriptional regulator, proline utilization regulon repressor / proline dehydrogenase / delta 1-pyrroline-5-carboxylate dehydrogenase: pruA.
* Carboxynorspermidine => Norspermidine. Carboxynorspermidine <=> Norspermidine + CO2 (R09082, EC 4.1.1.96). Catalysed by carboxynorspermidine decarboxylase: nspC.

## Modules complete in this genome
* Proline biosynthesis, glutamate => proline (M00015)
* Proline degradation, proline => glutamate (M00970)
